# Amino acid metabolism > biosynthesis > aspartate family > aspartate-derived amino acids > methionine > transsulfuration pathway > cystathionine beta-lyase

Organism: Schrenkiella parvula
Source: MapMan bin assignment (PLAZA 5.0)

Genes assigned to this bin (1):
- Sp5g05530

Identifier: 4.1.2.2.6.1.2
Parent bin: Amino acid metabolism > biosynthesis > aspartate family > aspartate-derived amino acids > methionine > transsulfuration pathway
